Path2Models BMID000000140528: Glycosaminoglycan degradation
Organism: Drosophila erecta
13 reactions and 13 genes.
The model assigns no subsystems; reactions are grouped by the KEGG pathway of their KEGG reaction, so a group may be only a fragment of its pathway. Arrows are two-way because the pipeline did not curate directions.

1. L-iduronate-2-sulfate 2-sulfohydrolase, EC 3.1.6.13
   H2O + MNXM9303 ⇌ sulfate + MNXM9320  (intracellular)
   Genes: Ids [Dere_GG15139]
   KEGG R07821

2. MNXR60522_i, EC 3.2.1.76
   H2O + MNXM9320 ⇌ α-L-iduronate + MNXM7898  (intracellular)
   Genes: LOC6543228 [Dere_GG10327]
   KEGG R07822

3. MNXR60521_i, EC 3.2.1.76
   H2O + MNXM9323 ⇌ α-L-iduronate + MNXM9281  (intracellular)
   Genes: LOC6543228 [Dere_GG10327]
   KEGG R07813

4. MNXR17576_i, EC 3.10.1.1
   H2O + MNXM9281 ⇌ sulfate + MNXM9287  (intracellular)
   Genes: Sgsh [Dere_GG16284]
   KEGG R07814

5. acetyl_CoA_heparan_alpha_D_glucosaminide_N_acetyltransferase, EC 2.3.1.78
   CoA + MNXM9324 ⇌ acetyl-CoA(4-) + MNXM9287  (intracellular)
   Genes: Hgsnat [Dere_GG18736]
   KEGG R07815

6. N-acetyl-D-glucosamine-6-sulfate 6-sulfohydrolase, EC 3.1.6.14
   H2O + MNXM7904 ⇌ sulfate + MNXM9280  (intracellular)
   Genes: LOC6549483 [Dere_GG22495]
   KEGG R07808

7. R07809_c, EC 3.2.1.52
   H2O + MNXM9280 ⇌ N-acetyl-D-galactosamine + MNXM9325  (intracellular)
   Genes: Hexo1 [Dere_GG15218] or Hexo2 [Dere_GG18269] or LOC6546585 [Dere_GG22574]
   KEGG R07809

8. R07810_c, EC 3.2.1.52
   H2O + MNXM7904 ⇌ N-acetyl-D-galactosamine + MNXM9325  (intracellular)
   Genes: Hexo1 [Dere_GG15218] or Hexo2 [Dere_GG18269] or LOC6546585 [Dere_GG22574]
   KEGG R07810

9. L-iduronate-2-sulfate 2-sulfohydrolase, EC 3.1.6.13
   H2O + MNXM9267 ⇌ sulfate + MNXM9323  (intracellular)
   Genes: Ids [Dere_GG15139]
   KEGG R07812

10. N-acetyl-D-glucosamine-6-sulfate 6-sulfohydrolase, EC 3.1.6.14
   H2O + MNXM9322 ⇌ MNXM13374 + sulfate  (intracellular)
   Genes: LOC6549483 [Dere_GG22495]
   KEGG R07819

11. R07807_c, EC 3.2.1.23
   H2O + MNXM9338 ⇌ MNXM7904 + D-galactopyranose  (intracellular)
   Genes: LOC6553840 [Dere_GG18564] or LOC6540666 [Dere_GG24263]
   KEGG R07807

12. R07816_c, EC 3.2.1.50
   H2O + MNXM9324 ⇌ N-acetyl-D-glucosamine + MNXM9329  (intracellular)
   Genes: Naglu [Dere_GG23441]
   KEGG R07816

13. MNXR17580_i, EC 3.2.1.31
   H2O + MNXM9339 ⇌ D-glucopyranuronate + MNXM9322  (intracellular)
   Genes: LOC6555315 [Dere_GG11851] or LOC6547291 [Dere_GG20922]
   KEGG R07818

Genes: Sgsh, LOC6549483, Ids, LOC6543228, LOC6553840, LOC6540666, Hgsnat, Hexo1, Hexo2, LOC6546585, Naglu, LOC6555315, LOC6547291